Organism: Mus musculus (translated from human by orthology)
Evidence: text mining, prediction, high-throughput screens or automatic expansion of pathway diagrams; not curated as such by hand

Text-mined or predicted regulation:
Transcription factors without a cited paper, each regulates transcription of [this gene product]: Hes1 [ReMap, DoRothEA confidence D]

Target: Lvrn
Identifier: E9QJR0